Organism: Carica papaya
Source: PapayaCyc enzyme list, placed on PMN pathways by enzyme name (computationally predicted pathway/genome database)

Reactions in order:
1. ATP + L-methionine + H2O => S-adenosyl-L-methionine + phosphate + diphosphate (EC 2.5.1.6)
   enzyme: methionine adenosyltransferase, encoded by EVM.TU.SUPERCONTIG_48.212, EVM.TU.SUPERCONTIG_102.23, EVM.TU.SUPERCONTIG_67.71, EVM.TU.SUPERCONTIG_146.36
2. S-adenosyl-L-methionine => H+ + S-methyl-5'-thioadenosine + 1-aminocyclopropane-1-carboxylate (EC 4.4.1.14)
   enzyme: 1-aminocyclopropane-1-carboxylate synthase, encoded by EVM.TU.SUPERCONTIG_3.262, EVM.TU.SUPERCONTIG_922.3, EVM.TU.SUPERCONTIG_631.2, EVM.TU.SUPERCONTIG_129.60, EVM.TU.SUPERCONTIG_1322.1, EVM.TU.SUPERCONTIG_1466.1
3. S-methyl-5'-thioadenosine + H2O => 5-(methylsulfanyl)-D-ribose + adenine (EC 3.2.2.9, 3.2.2.16)
   enzyme: 5'-methylthioadenosine nucleosidase, encoded by EVM.TU.SUPERCONTIG_37.201
4. ATP + 5-(methylsulfanyl)-D-ribose => H+ + ADP + S-methyl-5-thio-α-D-ribose 1-phosphate (EC 2.7.1.100)
   enzyme: MTR kinase, encoded by EVM.TU.SUPERCONTIG_106.101
5. S-methyl-5-thio-α-D-ribose 1-phosphate => 5-(methylsulfanyl)-ribulose 1-phosphate (EC 5.3.1.23)
   enzyme: 5-methylthioribose-1-phosphate isomerase, encoded by EVM.TU.SUPERCONTIG_28.23
6. 5-(methylsulfanyl)-ribulose 1-phosphate => 5-(methylsulfanyl)-2,3-dioxopentyl 1-phosphate + H2O (EC 4.2.1.109)
   enzyme: methylthioribulose-1-phosphate dehydratase, encoded by EVM.TU.SUPERCONTIG_80.76, EVM.TU.SUPERCONTIG_83.52
7. 5-(methylsulfanyl)-2,3-dioxopentyl 1-phosphate => H+ + 2-hydroxy-5-(methylsulfanyl)-3-oxopent-1-enyl 1-phosphate (EC 5.3.2.5)
   no enzyme is linked to this step in the database
8. 2-hydroxy-5-(methylsulfanyl)-3-oxopent-1-enyl 1-phosphate + H2O => 1,2-dihydroxy-5-(methylsulfanyl)pent-1-en-3-one + phosphate (EC 3.1.3.87)
   no enzyme is linked to this step in the database
9. 1,2-dihydroxy-5-(methylsulfanyl)pent-1-en-3-one + dioxygen => H+ + 4-(methylsulfanyl)-2-oxobutanoate + formate (EC 1.13.11.54)
   enzyme: 1,2-dihydroxy-5-(methylthio)pent-1-en-3-one:oxygen oxidoreductase (formate-forming), encoded by EVM.TU.SUPERCONTIG_44.120
10. 2-oxoglutaramate + L-methionine <=> L-glutamine + 4-(methylsulfanyl)-2-oxobutanoate (EC 2.6.1)
   enzyme: 2-oxo-4-methylthiobutanoate-glutamine aminotransferase, encoded by EVM.TU.SUPERCONTIG_36.33, EVM.TU.SUPERCONTIG_151.54
11. 2-oxoglutaramate + H2O => 2-oxoglutarate + ammonium (EC 3.5.1.3, 3.5.1.111)
   no enzyme is linked to this step in the database

Genes (18): EVM.TU.SUPERCONTIG_48.212, EVM.TU.SUPERCONTIG_102.23, EVM.TU.SUPERCONTIG_67.71, EVM.TU.SUPERCONTIG_146.36, EVM.TU.SUPERCONTIG_3.262, EVM.TU.SUPERCONTIG_922.3, EVM.TU.SUPERCONTIG_631.2, EVM.TU.SUPERCONTIG_129.60, EVM.TU.SUPERCONTIG_1322.1, EVM.TU.SUPERCONTIG_1466.1, EVM.TU.SUPERCONTIG_37.201, EVM.TU.SUPERCONTIG_106.101, EVM.TU.SUPERCONTIG_28.23, EVM.TU.SUPERCONTIG_80.76, EVM.TU.SUPERCONTIG_83.52, EVM.TU.SUPERCONTIG_44.120, EVM.TU.SUPERCONTIG_36.33, EVM.TU.SUPERCONTIG_151.54

The pathway described above is: L-methionine salvage cycle II (plants)

Identifier: PWY-7270
Synonyms: 5'-methylthioadenosine cycle; superpathway of L-methionine recycling (plants); MTA cycle; Yang cycle
Pathway class: L-methionine Salvage
Sub-pathways: S-methyl-5-thio-α-D-ribose 1-phosphate degradation I; S-methyl-5'-thioadenosine degradation I; S-adenosyl-L-methionine biosynthesis
Linked pathways: S-adenosyl-L-methionine -> spermidine biosynthesis I -> spermine biosynthesis; 1-aminocyclopropane-1-carboxylate -> ethylene biosynthesis I (plants)
Evidence in the reference record: experimental
References: PMID 19946895, 20345605

Summary (from the reference record of this pathway):
The biosynthesis of several important metabolites involves the consumption of L-methionine through the utilization of S-adenosyl-L-methionine (SAM), in a reaction that releases S-methyl-5'-thioadenosine (MTA). These metabilites include polyamines (see spermine biosynthesis, spermidine biosynthesis I and aminopropylcadaverine biosynthesis), ethene (see ethylene biosynthesis I (plants)), and bacterial auto-inducers (see autoinducer AI-1 biosynthesis). S-methyl-5'-thioadenosine is a strong inhibitor of polyamine biosynthesis and transmethylation reactions, and its concentration is tightly regulated through the methionine salvage cycle, where MTA is recycled through a series of reactions back to L-methionine. The methionine salvage pathway, also called the Yang cycle, is present with some variations in all types of organisms [PMID 19946895] (Escherichia coli is a notorious exception). It has been partially characterized from a number of organisms, including bacteria [PMID 8227039, 7852397, 8694776, 9880484, 11371200], plants, yeast [PMID 3906034], protozoal parasites [PMID 8585735, 11443076] and rat [PMID 7007366, 7068632, 7852397]. The pathway was best studied in the Gram-negative bacterium Klebsiella pneumoniae. While most of the pathway is conserved among all organisms, several variants exist that differ in the initial steps of the pathway, between S-methyl-5'-thioadenosine (MTA) and 5-methylthioribulose 1-phosphate (MTRP). These variants, describing bacteria and plants, higher eukaryotes, and protozoa, are described by several pathways under S-methyl-5'-thioadenosine Degradation. This metabolic differences in the early steps of the methionine salvage pathway are being exploited for developing new drugs targeted against pathogenic microorganisms [PMID 2854458, 2153115, 1929327]. Several variants of the methionine salvage cycle are available in MetaCyc. The pathway shown here operates in plants and includes a reaction leading to ethene biosynthesis. About This Pathway The pathway shown here depicts the formation of MTA by the production of ethene, although MTA is also formed during the biosynthesis of other compounds, such polyamines (as described in L-methionine salvage cycle I (bacteria and plants)) and phytosiderophores (as described in 2'-deoxymugineic acid phytosiderophore biosynthesis). The pathway was discovered in plants by Baur and Yang while studying ethylene biosynthesis in apple fruit tissue. They noticed that although initial methionine quantities were only sufficient for the production of ethylene for a few hours, ethylene was being produced for months. Since no volatile sulfur was detected, they had concluded that the methionine pool had to be replenished during ethylene production. Indeed, the pathway plays an important role in plants by preventing the depletion of methionine pools during times of ethylene production. When 1-aminocyclopropane-1-carboxylate is siphoned off to produce ethylene, the methylthio group of S-methyl-5'-thioadenosine (MTA) is recycled to methionine via this pathway. Unlike in higher eukaryotes, where the recycling of MTA to methionine starts with phosphorolytic cleavage by EC 2.4.2.28, S-methyl-5′-thioadenosine phosphorylase to yield S-methyl-5-thio-α-D-ribose 1-phosphate, in most bacteria and plants this conversion is achieved by the action of two enzymes - EC 3.2.2.16, methylthioadenosine nucleosidase and EC 2.7.1.100, S-methyl-5-thioribose kinase, via the intermediate S-methyl-5-thio-D-ribose [PMID 8694776, 10574451] (see S-methyl-5'-thioadenosine degradation I). Once S-methyl-5-thio-α-D-ribose 1-phosphate is formed, it is recycled back to L-methionine in 6 steps, comprising an isomerase, a dehydratase, an enolase, a phosphatase, an oxygenase, and a transaminase. The last enzyme, a glutamine-dependent transaminase, produces the byproduct 2-oxoglutaramate, which is believed to be toxic. Thus an additional enzyme, an ω-amidase that converts the latter to 2-oxoglutarate, is also considered a part of the pathway [PMID 24837359]. A note about EC 1.13.11.54, acireductone dioxygenase [iron(II)-requiring] The reaction catalyzed by EC 1.13.11.54, acireductone dioxygenase [iron(II)-requiring], can occur non-enzymatically in the presence of air. It is yet unknown whether the non-enzymatic reaction occurs in vivo [PMID 7852397]. If the enzyme that usually catalyzes this reaction binds a Ni2+ instead of Fe2+, it catalyzes a different reaction (EC 1.13.11.53, acireductone dioxygenase (Ni2+-requiring)), forming a shunt of the methionine salvage pathway (see 3-methylthiopropanoate biosynthesis) [PMID 7852397, 9880484, 11371200]. While the purpose of this shunt is yet unknown, it has been suggested that it may provide a mechanism for regulating L-methionine levels in vivo [PMID 11371200].
